A KEGG organism pathway
Organism: Hymenobacter jejuensis (Prokaryotes > Bacteria > Bacteroidota > Hymenobacter)
Derived from the reference map by orthology, which does not show that the pathway is active here.

## Reaction sequence 1 (genes listed for only part of it)
1. Phosphoenolpyruvate => (2R)-O-Phospho-3-sulfolactate. (2R)-O-Phospho-3-sulfolactate <=> Sulfite + Phosphoenolpyruvate (R07476, EC 4.4.1.19). Catalysed by phosphosulfolactate synthase: FHG12_11365.
2. (2R)-O-Phospho-3-sulfolactate => (2R)-3-Sulfolactate. (2R)-O-Phospho-3-sulfolactate + H2O <=> (2R)-3-Sulfolactate + Orthophosphate (R05789, EC 3.1.3.71). Catalysed by 2-phosphosulfolactate phosphatase: FHG12_13690.
3. (2R)-3-Sulfolactate => 3-Sulfopyruvate. (2R)-3-Sulfolactate + NAD+ <=> 3-Sulfopyruvate + NADH + H+ (R07136, EC 1.1.1.37). Catalysed by malate dehydrogenase: mdh (FHG12_03980).
4. 3-Sulfopyruvate => Sulfoacetaldehyde. Reaction R05774. No gene is listed for this step.
5. Sulfoacetaldehyde => Coenzyme M. Reaction R09153. No gene is listed for this step.

## Reaction sequence 2 (genes listed for only part of it)
1. 3-Phospho-D-glycerate => 3-Phosphonooxypyruvate. 3-Phospho-D-glycerate + NAD+ <=> 3-Phosphonooxypyruvate + NADH + H+ (R01513, EC 1.1.1.95). Catalysed by D-3-phosphoglycerate dehydrogenase / 2-oxoglutarate reductase: serA (FHG12_14185), FHG12_20340.
2. 3-Phosphonooxypyruvate => O-Phospho-L-serine. O-Phospho-L-serine + 2-Oxoglutarate <=> 3-Phosphonooxypyruvate + L-Glutamate (R04173, EC 2.6.1.52). Catalysed by phosphoserine aminotransferase: FHG12_19935.
3. O-Phospho-L-serine => L-Serine. Reaction R00582. No gene is listed for this step.

## Reaction sequence 3 (genes listed for only part of it)
1. Formaldehyde => Glycerone. Reaction R01440. No gene is listed for this step.
2. Glycerone => Glycerone phosphate. Reaction R01011. No gene is listed for this step.
3. Glycerone phosphate <=> D-Fructose 1,6-bisphosphate. D-Fructose 1,6-bisphosphate <=> Glycerone phosphate + D-Glyceraldehyde 3-phosphate (R01068, EC 4.1.2.13). Catalysed by fructose-bisphosphate aldolase, class II: fbaA (FHG12_00095); fructose-bisphosphate aldolase, class I: FHG12_12745.
4. D-Fructose 1,6-bisphosphate => D-Fructose 6-phosphate. D-Fructose 1,6-bisphosphate + H2O <=> D-Fructose 6-phosphate + Orthophosphate (R00762, EC 3.1.3.11). Catalysed by fructose-1,6-bisphosphatase I: FHG12_20010, FHG12_20890.

## Further reactions
  Glycine => L-Serine. 5,10-Methylenetetrahydrofolate + Glycine + H2O <=> Tetrahydrofolate + L-Serine (R00945, EC 2.1.2.1). Catalysed by glycine hydroxymethyltransferase: FHG12_08490.
  2-Phospho-D-glycerate <=> Phosphoenolpyruvate. 2-Phospho-D-glycerate <=> Phosphoenolpyruvate + H2O (R00658, EC 4.2.1.11). Catalysed by enolase 1/2/3: FHG12_11870.
  Oxaloacetate => (S)-Malate. (S)-Malate + NAD+ <=> Oxaloacetate + NADH + H+ (R00342, EC 1.1.1.37). Catalysed by malate dehydrogenase: mdh.
  Coenzyme M 7-mercaptoheptanoylthreonine-phosphate heterodisulfide => Coenzyme B + Coenzyme M. Coenzyme M 7-mercaptoheptanoylthreonine-phosphate heterodisulfide + Dihydromethanophenazine <=> Coenzyme B + Coenzyme M + Methanophenazine (R04540, EC 1.8.98.1). Catalysed by heterodisulfide reductase subunit D: FHG12_07860.
  Acetate <=> Acetyl phosphate. ATP + Acetate <=> ADP + Acetyl phosphate (R00315, EC 2.7.2.1). Catalysed by acetate kinase: FHG12_00780.
  Acetyl phosphate <=> Acetyl-CoA. Acetyl-CoA + Orthophosphate <=> CoA + Acetyl phosphate (R00230, EC 2.3.1.8). Catalysed by phosphate acetyltransferase: FHG12_00775.
  Acetate <=> Acetyl-CoA. ATP + Acetate + CoA <=> AMP + Diphosphate + Acetyl-CoA (R00235, EC 6.2.1.1). Catalysed by acetyl-CoA synthetase: acs (FHG12_19705).
  D-Fructose 6-phosphate => D-Fructose 1,6-bisphosphate. ATP + D-Fructose 6-phosphate <=> ADP + D-Fructose 1,6-bisphosphate (R00756, EC 2.7.1.11). Catalysed by 6-phosphofructokinase 1: pfkA (FHG12_15955); 6-phosphofructokinase 2: FHG12_05185.
  L-Serine => 5,10-Methylenetetrahydromethanopterin. L-Serine + 5,6,7,8-Tetrahydromethanopterin <=> 5,10-Methylenetetrahydromethanopterin + Glycine + H2O (R09099, EC 2.1.2.1). Catalysed by glycine hydroxymethyltransferase: FHG12_08490.
  2-Phospho-D-glycerate <=> 3-Phospho-D-glycerate (R01518, EC 5.4.2.11, 5.4.2.12). Catalysed by 2,3-bisphosphoglycerate-dependent phosphoglycerate mutase: FHG12_02455; 2,3-bisphosphoglycerate-independent phosphoglycerate mutase: FHG12_08705.

## Compounds on the reference map, across all species
CO2; Pyruvate; Acetyl-CoA; Acetate; Oxaloacetate; Glycine; Glyoxylate; Formate; L-Serine; Formaldehyde; Phosphoenolpyruvate; L-Tyrosine; D-Fructose 6-phosphate; Tetrahydrofolate; Glycerone phosphate; D-Glyceraldehyde 3-phosphate; Methanol; 5,10-Methylenetetrahydrofolate; (S)-Malate; Hydroxypyruvate; Glycerone; 3-Phospho-D-glycerate; D-Ribulose 5-phosphate; Methylamine; Acetyl phosphate; D-Xylulose 5-phosphate; CO; D-Glycerate; 2-Oxoadipate; D-Fructose 1,6-bisphosphate; Tyramine; Dimethylamine; Trimethylamine; Sulfoacetaldehyde; 2-Phospho-D-glycerate; Methanofuran; Coenzyme F420; Formylmethanofuran; O-Phospho-L-serine; S-Formylglutathione; N-Methyl-L-glutamate; Reduced coenzyme F420; Trimethylamine N-oxide; 5,6,7,8-Tetrahydromethanopterin; 5-Formyl-5,6,7,8-tetrahydromethanopterin; Methane; 3-Phosphonooxypyruvate; Coenzyme M; 2-(Methylthio)ethanesulfonate; 5,10-Methenyltetrahydromethanopterin; L-Malyl-CoA; 5,10-Methylenetetrahydromethanopterin; 5-Methyl-5,6,7,8-tetrahydromethanopterin; Coenzyme B; 5-Amino-6-(1-D-ribitylamino)uracil; Coenzyme M 7-mercaptoheptanoylthreonine-phosphate heterodisulfide; 3-Sulfopyruvate; D-arabino-Hex-3-ulose 6-phosphate; (2R)-O-Phospho-3-sulfolactate; (2R)-3-Sulfolactate; S-(Hydroxymethyl)glutathione; (R)-(Homo)2-citrate; 2-Oxopimelate; 2-Oxosuberate; 7-Oxoheptanoic acid; 7-Mercaptoheptanoic acid; 7-Mercaptoheptanoylthreonine; (-)-threo-Iso(homo)2-citrate; (R)-(Homo)3-citrate; (-)-threo-Iso(homo)3-citrate; 5-Methyl-H4SPT; Tetrahydrosarcinapterin; Coenzyme F420-3; Coenzyme F420-1; Coenzyme F420-0; 7,8-Didemethyl-8-hydroxy-5-deazariboflavin; (2S)-Lactyl-2-diphospho-5'-guanosine; (2S)-2-Phospholactate; cis-(Homo)2-aconitate; cis-(Homo)3-aconitate; gamma-Glutamyltyramine; (5-Formylfuran-3-yl)methyl phosphate; [5-(Aminomethyl)furan-3-yl]methyl phosphate; [5-(Aminomethyl)furan-3-yl]methyl diphosphate; (4-{4-[2-(gamma-L-Glutamylamino)ethyl]phenoxymethyl}furan-2-yl)methanamine; 5-Amino-5-(4-hydroxybenzyl)-6-(D-ribitylimino)-5,6-dihydrouracil; Dehydro coenzyme F420-0; Enolpyruvoyl-2-diphospho-5'-guanosine

The pathway described above: Methane metabolism - Hymenobacter jejuensis
KEGG pathway hyj00680
Class: Metabolism > Energy metabolism

Methane is metabolized principally by methanotrophs and methanogens in the global carbon cycle. Methanotrophs consume methane as the only source of carbon, while methanogens produce methane as a metabolic byproduct. Methylotrophs, which are microorganisms that can obtain energy for growth by oxidizing one-carbon compounds, such as methanol and methane, are situated between methanotrophs and methanogens. Methanogens can obtain energy for growth by converting a limited number of substrates to methane under anaerobic conditions. Three types of methanogenic pathways are known: CO2 to methane, methanol to methane, and acetate to methane. Methanogens use 2-mercaptoethanesulfonate (CoM; coenzyme M) as the terminal methyl carrier in methanogenesis and have four enzymes for CoM biosynthesis. Coenzyme B-Coenzyme M heterodisulfide reductase (Hdr), requiring for the final reaction steps of methanogenic pathway, is divided into two types: cytoplasmic HdrABC in most methanogens and membrane-bound HdrED in Methanosarcina species. In methanotrophs and methyltrophs methane is oxidized to form formaldehyde, which is at the diverging point for further oxidation to CO2 for energy source and assimilation for biosynthesis. There are three pathways that convert formaldehyde to C2 or C3 compounds: serine pathway, ribulose monophosphate pathway, and xylulose monophosphate pathway. The first two pathways are found in prokaryotes and the third is found in yeast. As a special case of methylotrophs, various amines can be used as carbon sources in trimethylamine metabolism.

## Related pathways
  Glycolysis / Gluconeogenesis; Pentose phosphate pathway; Glycine, serine and threonine metabolism; Lysine biosynthesis; Glyoxylate and dicarboxylate metabolism; Other carbon fixation pathways; Riboflavin metabolism; Folate biosynthesis; Nitrogen metabolism; Sulfur metabolism
